Histidine biosynthesis in Massilia antarctica P8398

Genome GCF_015689335.1 (Betaproteobacteria); 10 of 11 orthologous groups present.

- PrsA, Phosphoribosylpyrophosphate synthetase (COG0462; EC 2.7.6.1): IV454_RS10715 (WP_054265879.1, 316 aa)
  D-ribose 5-phosphate + ATP = 5-phospho-alpha-D-ribose 1-diphosphate + AMP + H(+)
- HisG, ATP phosphoribosyltransferase (COG0040; EC 2.4.2.17): IV454_RS06940 (WP_054265267.1, 225 aa)
  1-(5-phospho-beta-D-ribosyl)-ATP + diphosphate = 5-phospho-alpha-D-ribose 1-diphosphate + ATP
- HisI2, Phosphoribosyl-ATP pyrophosphohydrolase (COG0140; EC 3.6.1.31): IV454_RS06895 (WP_206090862.1, 112 aa)
  1-(5-phospho-beta-D-ribosyl)-ATP + H2O = 1-(5-phospho-beta-D-ribosyl)-5'-AMP + diphosphate + H(+)
- HisI1, Phosphoribosyl-AMP cyclohydrolase (COG0139; EC 3.5.4.19): IV454_RS06900 (WP_054268007.1, 147 aa)
  1-(5-phospho-beta-D-ribosyl)-5'-AMP + H2O = 1-(5-phospho-beta-D-ribosyl)-5-[(5-phospho-beta-D-ribosylamino)methylideneamino]imidazole-4-carboxamide
- HisA, Phosphoribosylformimino-5-aminoimidazole carboxamide ribonucleotide (ProFAR) isomerase (COG0106; EC 5.3.1.16): IV454_RS06910 (WP_054265261.1, 258 aa)
  1-(5-phospho-beta-D-ribosyl)-5-[(5-phospho-beta-D-ribosylamino)methylideneamino]imidazole-4-carboxamide = 5-[(5-phospho-1-deoxy-D-ribulos-1-ylimino)methylamino]-1-(5-phospho-beta-D-ribosyl)imidazole-4-carboxamide
- HisF, Imidazole glycerol-phosphate, synthase subunit (COG0107; EC 4.3.2.10): IV454_RS06905 (WP_054265260.1, 253 aa)
  5-[(5-phospho-1-deoxy-D-ribulos-1-ylimino)methylamino]-1-(5-phospho-beta-D-ribosyl)imidazole-4-carboxamide + L-glutamine = D-erythro-1-(imidazol-4-yl)glycerol 3-phosphate + 5-amino-1-(5-phospho-beta-D-ribosyl)imidazole-4-carboxamide + L-glutamate + H(+)
- HisH, Imidazole glycerol-phosphate synthase, glutamine amidotransferase subunit (COG0118; EC 4.3.2.10): IV454_RS06915 (WP_206090863.1, 212 aa)
  5-[(5-phospho-1-deoxy-D-ribulos-1-ylimino)methylamino]-1-(5-phospho-beta-D-ribosyl)imidazole-4-carboxamide + L-glutamine = D-erythro-1-(imidazol-4-yl)glycerol 3-phosphate + 5-amino-1-(5-phospho-beta-D-ribosyl)imidazole-4-carboxamide + L-glutamate + H(+)
- HisB2, Imidazole glycerol-phosphate dehydratase (COG0131; EC 4.2.1.19): IV454_RS06920 (WP_167086038.1, 196 aa)
  D-erythro-1-(imidazol-4-yl)glycerol 3-phosphate = 3-(imidazol-4-yl)-2-oxopropyl phosphate + H2O
- HisB1/GmhB, Histidinol phosphatase, HAD superfamily (COG0241; EC 3.1.3.15): IV454_RS02995 (WP_206090224.1, 187 aa), IV454_RS31655 (WP_206089519.1, 188 aa)
  L-histidinol phosphate + H2O = L-histidinol + phosphate
- HisD, Histidinol dehydrogenase (COG0141; EC 1.1.1.23): IV454_RS06935 (WP_206090866.1, 440 aa)
  L-histidinol + 2 NAD(+) + H2O = L-histidine + 2 NADH + 3 H(+)
Not found in this genome: HIS2 (COG1387)
